Organism: Chenopodium quinoa
Source: MapMan bin assignment (MapMan store resource 546)

Component (4):
aur62008158-ra aur62014284-ra aur62028738-ra aur62034154-ra

Key scaffold component (4):
aur62014568-ra, aur62026328-ra, aur62026526-ra, aur62039393-ra

Associated component SAP18 (4):
aur62004271-ra aur62010560-ra aur62017329-ra aur62033386-ra

Associated component AFR (2):
aur62010712-ra, aur62027255-ra

Associated component HDC1 (2):
aur62000586-ra, aur62006943-ra

MapMan bin: Chromatin organisation > post-translational histone modification > histone acetylation > HD1-type histone deacetylase family > class-I histone deacetylase activities > SNL-HDA19 histone deacetylase complex
Identifier: 12.3.2.3.1.2
Parent bin: Chromatin organisation > post-translational histone modification > histone acetylation > HD1-type histone deacetylase family > class-I histone deacetylase activities
Child terms with annotated genes: Chromatin organisation > post-translational histone modification > histone acetylation > HD1-type histone deacetylase family > class-I histone deacetylase activities > SNL-HDA19 histone deacetylase complex > deacetylase component HDA19 (4); Chromatin organisation > post-translational histone modification > histone acetylation > HD1-type histone deacetylase family > class-I histone deacetylase activities > SNL-HDA19 histone deacetylase complex > key scaffold component SNL (4); Chromatin organisation > post-translational histone modification > histone acetylation > HD1-type histone deacetylase family > class-I histone deacetylase activities > SNL-HDA19 histone deacetylase complex > associated component SAP18 (4); Chromatin organisation > post-translational histone modification > histone acetylation > HD1-type histone deacetylase family > class-I histone deacetylase activities > SNL-HDA19 histone deacetylase complex > associated component AFR (2); Chromatin organisation > post-translational histone modification > histone acetylation > HD1-type histone deacetylase family > class-I histone deacetylase activities > SNL-HDA19 histone deacetylase complex > associated component HDC1 (2)
